AGORA2 Lactobacillus lindneri DSM 20690 JCM 11027: CoA synthesis
Organism: Lactobacillus lindneri DSM 20690 JCM 11027
8 reactions and 5 genes.
Reactions are grouped by the subsystem they have in other AGORA2 strains.

reaction | equation | compartment | EC | gene rule | PMID
ACPS1: acyl-carrier protein synthase | apoprotein + Coenzyme A => acyl carrier protein + proton + adenosine 3,5-bismonophosphate(4-) | cytoplasm | 2.7.8.7 | - | -
DPRr: 2 dehydropantoate 2 reductase | 2-Dehydropantoate + proton + Nicotinamide adenine dinucleotide phosphate - reduced <=> Nicotinamide adenine dinucleotide phosphate + (R)-Pantoate | cytoplasm | 1.1.1.169 | BHU33_RS03240 | -
PNTK: Pantothenate Kinase | ATP + (R)-Pantothenate => D-4-Phosphopantothenate + ADP + proton | cytoplasm | 2.7.1.33 | BHU33_RS04195 | -
PPNCL3: Phosphopantothenate-Cysteine Ligase | D-4-Phosphopantothenate + ATP + L-cysteine => N-((R)-4-Phosphopantothenoyl)-L-cysteine + AMP + proton + Diphosphate | cytoplasm | 6.3.2.-, 6.3.2.5 | BHU33_RS01660 | -
PPCDC: Phosphopantothenoylcysteine Decarboxylase | N-((R)-4-Phosphopantothenoyl)-L-cysteine + proton => Carbon dioxide + Pantetheine 4-phosphate | cytoplasm | 4.1.1.36 | BHU33_RS01660 and BHU33_RS01660 | -
PTPAT: Phosphopantetheine Adenylyltransferase (Ec 2.7.7.3) | ATP + proton + Pantetheine 4-phosphate => Dephospho-CoA + Diphosphate | cytoplasm | - | BHU33_RS06475 | -
DPCOAK: Dephospho Coenzyme A Kinase | ATP + Dephospho-CoA => ADP + Coenzyme A + proton | cytoplasm | 2.7.1.24 | BHU33_RS01390 | -
r0671: (R)-4-Phosphopantothenate:L-Cysteine Ligase Ec:6.3.2.5 | D-4-Phosphopantothenate + CTP + L-cysteine => N-((R)-4-Phosphopantothenoyl)-L-cysteine + CMP + proton + Diphosphate | cytoplasm | 6.3.2.5 | BHU33_RS01660 | -